# Protein modification > lipidation > glycophosphatidylinositol (GPI) anchor addition > GPI pre-assembly > GPI N-acetylglucosamine transferase complex > component PIG-Q

Organism: Ananas comosus
Source: MapMan bin assignment (PLAZA 5.0)

Genes assigned to this bin (2):
- Aco023914
- Aco030338

Identifier: 18.3.4.1.1.5
Parent bin: Protein modification > lipidation > glycophosphatidylinositol (GPI) anchor addition > GPI pre-assembly > GPI N-acetylglucosamine transferase complex
